AMP biosynthesis via de novo pathway in Kwoniella mangroviensis CBS 10435

Class: Purine metabolism. Proteins placed by automatic annotation (unreviewed entries).

Sub-pathway: AMP from IMP
Step 1 of 2: adenylosuccinate synthase (EC 6.3.4.4). Genes: L486_07025 (A0A1B9IJH4)
  IMP + L-aspartate + GTP = N(6)-(1,2-dicarboxyethyl)-AMP + GDP + phosphate + 2 H(+) [RHEA:15753]
Step 2 of 2: adenylosuccinate lyase (EC 4.3.2.2). Genes: L486_01871 (A0A1B9J3G3)
  N(6)-(1,2-dicarboxyethyl)-AMP = fumarate + AMP [RHEA:16853]
  (2S)-2-[5-amino-1-(5-phospho-beta-D-ribosyl)imidazole-4-carboxamido]succinate = 5-amino-1-(5-phospho-beta-D-ribosyl)imidazole-4-carboxamide + fumarate [RHEA:23920]
